Pathway: Propanoate metabolism - Roseomonas mucosa
KEGG pathway rmuc00640
Organism: Roseomonas mucosa (Prokaryotes > Bacteria > Alphaproteobacteria > Roseomonas)
Genes are placed on KEGG's reference pathway by orthology. The organism may not use every step.
Only part of this genome's gene assignments is listed here.
Class: Metabolism > Carbohydrate metabolism

## Reactions
Propenoyl-CoA <=> 3-Hydroxypropionyl-CoA. 3-Hydroxypropionyl-CoA <=> Propenoyl-CoA + H2O (R03045, EC 4.2.1.17). Catalysed by enoyl-CoA hydratase: FOB66_13910.
3-Oxopropanoate => Acetyl-CoA. 3-Oxopropanoate + CoA + NAD+ <=> Acetyl-CoA + CO2 + NADH + H+ (R00705, EC 1.2.1.18, 1.2.1.27). Catalysed by malonate-semialdehyde dehydrogenase (acetylating) / methylmalonate-semialdehyde dehydrogenase: FOB66_01965.
3-Oxopropanoate => Acetyl-CoA. 3-Oxopropanoate + CoA + NADP+ <=> Acetyl-CoA + CO2 + NADPH + H+ (R00706, EC 1.2.1.18). Catalysed by malonate-semialdehyde dehydrogenase (acetylating) / methylmalonate-semialdehyde dehydrogenase: FOB66_01965.
Oxaloacetate + Propanoyl-CoA <=> 2-Methylcitrate. 2-Methylcitrate + CoA <=> Propanoyl-CoA + Oxaloacetate + H2O (R00931, EC 2.3.3.5). Catalysed by 2-methylcitrate synthase: prpC (FOB66_22075).
2-Methylcitrate => (Z)-But-2-ene-1,2,3-tricarboxylate. 2-Methylcitrate <=> (Z)-But-2-ene-1,2,3-tricarboxylate + H2O (R04424, EC 4.2.1.79). Catalysed by 2-methylcitrate dehydratase: FOB66_22070.
(Z)-But-2-ene-1,2,3-tricarboxylate <=> (2S,3R)-3-Hydroxybutane-1,2,3-tricarboxylate. (2S,3R)-3-Hydroxybutane-1,2,3-tricarboxylate <=> (Z)-But-2-ene-1,2,3-tricarboxylate + H2O (R04425, EC 4.2.1.99). Catalysed by aconitate hydratase A / 2-methylisocitrate dehydratase: acnA (FOB66_07755).
(2S,3R)-3-Hydroxybutane-1,2,3-tricarboxylate <=> Succinate. (2S,3R)-3-Hydroxybutane-1,2,3-tricarboxylate <=> Pyruvate + Succinate (R00409, EC 4.1.3.30). Catalysed by isocitrate/methylisocitrate lyase: FOB66_17355; methylisocitrate lyase: prpB (FOB66_22080).
Propanoyl-CoA <=> Propionyladenylate. Propionyladenylate + CoA <=> AMP + Propanoyl-CoA (R00926, EC 6.2.1.1). Catalysed by acetyl-CoA synthetase: acs (FOB66_19635).
Propionyladenylate <=> Propanoate. ATP + Propanoate <=> Diphosphate + Propionyladenylate (R01354, EC 6.2.1.1). Catalysed by acetyl-CoA synthetase: acs.
Propanoyl phosphate <=> Propanoyl-CoA. Propanoyl-CoA + Orthophosphate <=> Propanoyl phosphate + CoA (R00921, EC 2.3.1.8). Catalysed by phosphate acetyltransferase: FOB66_20655.
Enzyme N6-(dihydrolipoyl)lysine => Enzyme N6-(lipoyl)lysine. Enzyme N6-(dihydrolipoyl)lysine + NAD+ <=> Enzyme N6-(lipoyl)lysine + NADH + H+ (R07618, EC 1.8.1.4). Catalysed by dihydrolipoyl dehydrogenase: FOB66_04535, lpdA (FOB66_10225).
Propanoate <=> Propanoyl phosphate. ATP + Propanoate <=> ADP + Propanoyl phosphate (R01353, EC 2.7.2.1). Catalysed by acetate kinase: FOB66_20650.
Acetyl-CoA => Malonyl-CoA. ATP + Acetyl-CoA + HCO3- <=> ADP + Orthophosphate + Malonyl-CoA (R00742, EC 6.4.1.2). Catalysed by acetyl-CoA carboxylase, biotin carboxylase subunit: accC (FOB66_13000); acetyl-CoA carboxylase carboxyl transferase subunit alpha: FOB66_14210; acetyl-CoA carboxylase carboxyl transferase subunit beta: FOB66_03760; acetyl-CoA carboxylase biotin carboxyl carrier protein: accB (FOB66_12995).
(S)-Methylmalonate semialdehyde => Propanoyl-CoA. (S)-Methylmalonate semialdehyde + CoA + NAD+ <=> Propanoyl-CoA + CO2 + NADH + H+ (R00935, EC 1.2.1.27). Catalysed by malonate-semialdehyde dehydrogenase (acetylating) / methylmalonate-semialdehyde dehydrogenase: FOB66_01965.
Succinate <=> Succinyl-CoA. ATP + Succinate + CoA <=> ADP + Orthophosphate + Succinyl-CoA (R00405, EC 6.2.1.5). Catalysed by succinyl-CoA synthetase alpha subunit: sucD (FOB66_04480); succinyl-CoA synthetase beta subunit: sucC (FOB66_04475).
2-Hydroxybutanoic acid <=> 2-Oxobutanoate. 2-Hydroxybutanoic acid + NAD+ <=> 2-Oxobutanoate + NADH + H+ (R01000, EC 1.1.1.27). Catalysed by L-lactate dehydrogenase: FOB66_04895.
Glycerone phosphate => Methylglyoxal. Glycerone phosphate <=> Methylglyoxal + Orthophosphate (R01016, EC 4.2.3.3). Catalysed by methylglyoxal synthase: FOB66_08500.

## Modules complete in this genome
Methylcitrate cycle (M00982)
